Organism: Rohdeia mirabilis. Proteins placed by automatic annotation (unreviewed entries).

Sub-pathway: 1-deoxy-D-xylulose 5-phosphate from D-glyceraldehyde 3-phosphate and pyruvate
Step 1 of 1: 1-deoxy-D-xylulose-5-phosphate synthase (EC 2.2.1.7). Genes: dxs (Pla163_19230, A0A518D003)
  D-glyceraldehyde 3-phosphate + pyruvate + H(+) = 1-deoxy-D-xylulose 5-phosphate + CO2 [RHEA:12605]

Pathway: 1-deoxy-D-xylulose 5-phosphate biosynthesis (metabolic intermediate biosynthesis) in Rohdeia mirabilis.
